L-homocysteine biosynthesis in Amborella trichopoda

Class: Amino-acid biosynthesis. Proteins placed by automatic annotation (unreviewed entries).

Sub-pathway: L-homocysteine from S-adenosyl-L-homocysteine
Step 1 of 1: adenosylhomocysteinase (EC 3.13.2.1). Genes: AMTR_s00013p00261120 (W1PQM1)
  S-adenosyl-L-homocysteine + H2O = L-homocysteine + adenosine [RHEA:21708]
